Cell cycle organisation > mitosis and meiosis > meiotic recombination > meiotic double strand break initiation > accessory protein (PRD1/MEI1)
Phyllostachys edulis, MapMan bin assignment (PLAZA 5.0)

Identifier: 13.3.5.2.2
Parent bin: Cell cycle organisation > mitosis and meiosis > meiotic recombination > meiotic double strand break initiation

Genes assigned to this bin (1):
- PH02Gene23934
